A KEGG organism pathway
Organism: Borrelia chilensis (Prokaryotes > Bacteria > Spirochaetota > Borreliella)
Genes are placed on KEGG's reference pathway by orthology. The organism may not use every step.

Reaction sequence 1 (genes listed for only part of it)
1. IMP => Xanthosine 5'-phosphate. IMP + NAD+ + H2O <=> Xanthosine 5'-phosphate + NADH + H+ (R01130, EC 1.1.1.205). Catalysed by IMP dehydrogenase: OY14_04240.
2. Xanthosine 5'-phosphate => GMP. ATP + Xanthosine 5'-phosphate + Ammonia <=> AMP + Diphosphate + GMP (R01230, EC 6.3.5.2). Catalysed by GMP synthase (glutamine-hydrolysing): guaA (OY14_04245). Alternatively: ATP + Xanthosine 5'-phosphate + L-Glutamine + H2O <=> AMP + Diphosphate + GMP + L-Glutamate (R01231, EC 6.3.5.2). Catalysed by GMP synthase (glutamine-hydrolysing): guaA.
3. GMP <=> GDP. Reaction R00332. No gene is listed for this step.
4. GDP <=> GTP. ATP + GDP <=> ADP + GTP (R00330, EC 2.7.4.6). Catalysed by nucleoside-diphosphate kinase: OY14_02310.

Reaction sequence 2 (genes listed for only part of it)
1. IMP => N6-(1,2-Dicarboxyethyl)-AMP. Reaction R01135. No gene is listed for this step.
2. N6-(1,2-Dicarboxyethyl)-AMP => AMP. Reaction R01083. No gene is listed for this step.
3. AMP <=> ADP. ATP + AMP <=> 2 ADP (R00127, EC 2.7.4.3). Catalysed by adenylate kinase: OY14_02050.
4. ADP <=> ATP. ATP + NDP <=> ADP + Nucleoside triphosphate (R00331, EC 2.7.4.6). Catalysed by nucleoside-diphosphate kinase: OY14_02310.

Further reactions
* Adenosine => Inosine. Adenosine + H2O <=> Inosine + Ammonia (R01560, EC 3.5.4.4). Catalysed by purine-nucleoside/S-methyl-5'-thioadenosine phosphorylase / adenosine deaminase: OY14_02330.
* Inosine <=> Hypoxanthine. Inosine + Orthophosphate <=> Hypoxanthine + alpha-D-Ribose 1-phosphate (R01863, EC 2.4.2.1). Catalysed by purine-nucleoside/S-methyl-5'-thioadenosine phosphorylase / adenosine deaminase: OY14_02330.
* Guanosine <=> Guanine. Guanosine + Orthophosphate <=> Guanine + alpha-D-Ribose 1-phosphate (R02147, EC 2.4.2.1). Catalysed by purine-nucleoside/S-methyl-5'-thioadenosine phosphorylase / adenosine deaminase: OY14_02330.
* D-Ribose 5-phosphate => 5-Phospho-alpha-D-ribose 1-diphosphate. ATP + D-Ribose 5-phosphate <=> AMP + 5-Phospho-alpha-D-ribose 1-diphosphate (R01049, EC 2.7.6.1). Catalysed by ribose-phosphate pyrophosphokinase: OY14_02690.
* 1-(5'-Phosphoribosyl)-5-amino-4-imidazolecarboxamide <=> 5-Amino-4-imidazolecarboxyamide. 1-(5'-Phosphoribosyl)-5-amino-4-imidazolecarboxamide + Diphosphate <=> 5-Amino-4-imidazolecarboxyamide + 5-Phospho-alpha-D-ribose 1-diphosphate (R04378, EC 2.4.2.7). Catalysed by adenine phosphoribosyltransferase: OY14_03895.
* dAMP <=> dADP. ATP + dAMP <=> ADP + dADP (R01547, EC 2.7.4.3). Catalysed by adenylate kinase: OY14_02050.
* dADP <=> dATP. ATP + dADP <=> ADP + dATP (R01137, EC 2.7.4.6). Catalysed by nucleoside-diphosphate kinase: OY14_02310.
* AMP <=> Adenine. AMP + Diphosphate <=> Adenine + 5-Phospho-alpha-D-ribose 1-diphosphate (R00190, EC 2.4.2.7). Catalysed by adenine phosphoribosyltransferase: OY14_03895.
* Adenosine <=> Adenine. Adenosine + Orthophosphate <=> Adenine + alpha-D-Ribose 1-phosphate (R01561, EC 2.4.2.1). Catalysed by purine-nucleoside/S-methyl-5'-thioadenosine phosphorylase / adenosine deaminase: OY14_02330.
* ATP => 3',5'-Cyclic AMP. ATP <=> 3',5'-Cyclic AMP + Diphosphate (R00089, EC 4.6.1.1). Catalysed by adenylate cyclase, class 2: OY14_03620.
* dGDP <=> dGTP. ATP + dGDP <=> ADP + dGTP (R01857, EC 2.7.4.6). Catalysed by nucleoside-diphosphate kinase: OY14_02310.
* dGTP => dGMP. dGTP + H2O <=> dGMP + Diphosphate (R01855, EC 3.6.1.-). Catalysed by XTP/dITP diphosphohydrolase: OY14_01215.
* dZDP => dZTP. dZDP + ATP <=> dZTP + ADP (R12853, EC 2.7.4.6). Catalysed by nucleoside-diphosphate kinase: OY14_02310.
* GTP => Guanosine 3'-diphosphate 5'-triphosphate. ATP + GTP <=> AMP + Guanosine 3'-diphosphate 5'-triphosphate (R00429, EC 2.7.6.5). Catalysed by GTP diphosphokinase / guanosine-3',5'-bis(diphosphate) 3'-diphosphatase: OY14_00955.
* Guanosine 3',5'-bis(diphosphate) <=> GDP. Guanosine 3',5'-bis(diphosphate) + H2O <=> GDP + Diphosphate (R00336, EC 3.1.7.2). Catalysed by GTP diphosphokinase / guanosine-3',5'-bis(diphosphate) 3'-diphosphatase: OY14_00955.
* GTP => 3',5'-Cyclic GMP. GTP <=> 3',5'-Cyclic GMP + Diphosphate (R00434, EC 4.6.1.1). Catalysed by adenylate cyclase, class 2: OY14_03620.
* IDP <=> ITP. ATP + IDP <=> ADP + ITP (R00722, EC 2.7.4.6). Catalysed by nucleoside-diphosphate kinase: OY14_02310.
* ITP => IMP. ITP + H2O <=> IMP + Diphosphate (R00720, EC 3.6.1.66). Catalysed by XTP/dITP diphosphohydrolase: OY14_01215.
* alpha-D-Ribose 1-phosphate <=> D-Ribose 5-phosphate (R01057, EC 5.4.2.2). Catalysed by phosphoglucomutase: OY14_00020.
* XTP => Xanthosine 5'-phosphate. XTP + H2O <=> Xanthosine 5'-phosphate + Diphosphate (R02720, EC 3.6.1.66). Catalysed by XTP/dITP diphosphohydrolase: OY14_01215.
* dIDP <=> dITP. ATP + dIDP <=> ADP + dITP (R03530, EC 2.7.4.6). Catalysed by nucleoside-diphosphate kinase: OY14_02310.
* dITP => 2'-Deoxyinosine 5'-phosphate. dITP + H2O <=> 2'-Deoxyinosine 5'-phosphate + Diphosphate (R03531, EC 3.6.1.66). Catalysed by XTP/dITP diphosphohydrolase: OY14_01215.
* 2',3'-Cyclic AMP => 3'-AMP. 2',3'-Cyclic AMP + H2O <=> 3'-AMP (R03537, EC 3.1.4.16). Catalysed by 2',3'-cyclic-nucleotide 2'-phosphodiesterase: OY14_02510.
* 2',3'-Cyclic GMP => Guanosine 3'-phosphate. 2',3'-Cyclic GMP + H2O <=> Guanosine 3'-phosphate (R05135, EC 3.1.4.16). Catalysed by 2',3'-cyclic-nucleotide 2'-phosphodiesterase: OY14_02510.

Name of this pathway: Purine metabolism - Borrelia chilensis
KEGG pathway bchi00230
Class: Metabolism > Nucleotide metabolism

Modules complete in this genome
* PRPP biosynthesis, ribose-5P => PRPP (M00005)
